AMP biosynthesis via de novo pathway in Paenibacillus glacialis

Class: Purine metabolism. Proteins placed by automatic annotation (unreviewed entries).

Sub-pathway: AMP from IMP
Step 1 of 2: adenylosuccinate synthase (EC 6.3.4.4). Genes: purA (PGLA_14570, A0A162K2F5)
  IMP + L-aspartate + GTP = N(6)-(1,2-dicarboxyethyl)-AMP + GDP + phosphate + 2 H(+) [RHEA:15753]
Step 2 of 2: adenylosuccinate lyase (EC 4.3.2.2). Genes: PGLA_21945 (A0A168FCG7)
  (2S)-2-[5-amino-1-(5-phospho-beta-D-ribosyl)imidazole-4-carboxamido]succinate = 5-amino-1-(5-phospho-beta-D-ribosyl)imidazole-4-carboxamide + fumarate [RHEA:23920]
  N(6)-(1,2-dicarboxyethyl)-AMP = fumarate + AMP [RHEA:16853]
